One subsystem of AGORA2 Bacteroides luti DSM 26991, a genome-scale metabolic model of Bacteroides luti DSM 26991, version 2.01: 13 reactions and 11 genes.

1. ATP phosphoribosyltransferase, EC 2.4.2.17
   ATP + 5-Phospho-alpha-D-ribose 1-diphosphate -> Diphosphate + 1-(5-Phosphoribosyl)-ATP  (cytosol)
   Genes: BUC21_RS02390

2. phosphoribosyl-ATP pyrophosphatase, EC 3.6.1.31
   H2O + 1-(5-Phosphoribosyl)-ATP -> H+ + Diphosphate + 1-(5-Phosphoribosyl)-AMP  (cytosol)
   Genes: BUC21_RS14975 and BUC21_RS14975

3. phosphoribosyl-AMP cyclohydrolase, EC 3.5.4.19
   H2O + 1-(5-Phosphoribosyl)-AMP -> 1-(5-Phosphoribosyl)-5-[(5-phosphoribosylamino)methylideneamino]imidazole-4-carboxamide  (cytosol)
   Genes: BUC21_RS14975 and BUC21_RS14975

4. 1-(5-phosphoribosyl)-5-[(5-phosphoribosylamino)methylideneamino)imidazole-4-carboxamide isomerase, EC 5.3.1.16
   1-(5-Phosphoribosyl)-5-[(5-phosphoribosylamino)methylideneamino]imidazole-4-carboxamide <-> 5-[(5-phospho-1-deoxyribulos-1-ylamino)methylideneamino]-1-(5-phosphoribosyl)imidazole-4-carboxamide  (cytosol)
   Genes: BUC21_RS14985

5. Imidazole-glycerol-3-phosphate synthase, EC 2.4.2.-
   L-glutamine + 5-[(5-phospho-1-deoxyribulos-1-ylamino)methylideneamino]-1-(5-phosphoribosyl)imidazole-4-carboxamide -> 5-Amino-1-(5-Phospho-D-ribosyl)imidazole-4-carboxamide + D-erythro-1-(Imidazol-4-yl)glycerol 3-phosphate + L-glutamate + H+  (cytosol)
   Genes: BUC21_RS14980 and BUC21_RS14990

6. imidazoleglycerol-phosphate dehydratase, EC 4.2.1.19
   D-erythro-1-(Imidazol-4-yl)glycerol 3-phosphate -> H2O + 3-(Imidazol-4-yl)-2-oxopropyl phosphate  (cytosol)
   Genes: BUC21_RS02405

7. Histidinol-phosphate aminotransferase (EC 2.6.1.9)
   2-Oxoglutarate + L-Histidinol phosphate <-> L-glutamate + 3-(Imidazol-4-yl)-2-oxopropyl phosphate  (cytosol)
   Genes: BUC21_RS02400 and unknown gene

8. histidinol-phosphatase, EC 3.1.3.15
   H2O + L-Histidinol phosphate -> L-Histidinol + phosphate  (cytosol)
   Genes: BUC21_RS02405

9. L-histidinol:NAD+ oxidoreductase
   L-Histidinol + NAD+ <-> H+ + L-Histidinal + NADH  (cytosol)
   Genes: BUC21_RS02395

10. L-histidinal:NAD+ oxidoreductase
   H2O + L-Histidinal + NAD+ -> 2 H+ + L-histidine + NADH  (cytosol)
   Genes: BUC21_RS02395

11. Histidase, EC 4.3.1.3
   L-histidine -> Ammonium + Urocanate  (cytosol)
   Genes: BUC21_RS02455

12. Urocanase, EC 4.2.1.49
   H2O + Urocanate -> 4-Imidazolone-5-propanoate  (cytosol)
   Genes: BUC21_RS02450

13. Imidazolonepropionase, EC 3.5.2.7
   4-Imidazolone-5-propanoate + H2O -> N-Formimidoyl-L-glutamate + H+  (cytosol)
   Genes: BUC21_RS02460

Subsystem: Histidine metabolism